Fatty acid oxidation in Herbaspirillum huttiense AU6965 10 3
Subsystem of AGORA2 Herbaspirillum huttiense AU6965 10 3, a genome-scale metabolic model of Herbaspirillum huttiense AU6965 10 3, version 2.01. It holds 9 reactions and 13 genes.
Reactions are grouped by the subsystem they have in other AGORA2 strains.

reaction | equation | compartment | EC | gene rule | PMID
ACACT2r: acetyl-CoA C-acyltransferase (butanoyl-CoA) (r) | Acetyl-CoA + Butanoyl-CoA <=> 3-Oxohexanoyl-CoA + CoA | cytoplasm | 2.3.1.16 | Herbaspirillum_huttiense_AU6965_10_3__.RAST.CDS.3718 or Herbaspirillum_huttiense_AU6965_10_3__.RAST.CDS.3128 or Herbaspirillum_huttiense_AU6965_10_3__.RAST.CDS.3136 or Herbaspirillum_huttiense_AU6965_10_3__.RAST.CDS.3594 or Herbaspirillum_huttiense_AU6965_10_3__.RAST.CDS.4817 or Herbaspirillum_huttiense_AU6965_10_3__.RAST.CDS.4817 or Herbaspirillum_huttiense_AU6965_10_3__.RAST.CDS.1956 or Herbaspirillum_huttiense_AU6965_10_3__.RAST.CDS.3136 or Herbaspirillum_huttiense_AU6965_10_3__.RAST.CDS.3128 or Herbaspirillum_huttiense_AU6965_10_3__.RAST.CDS.4827 or Herbaspirillum_huttiense_AU6965_10_3__.RAST.CDS.3718 | -
ACACT3r: acetyl-CoA C-acyltransferase (hexanoyl-CoA) (r) | Acetyl-CoA + Hexanoyl-CoA (n-C6:0CoA) <=> 3-Oxooctanoyl-CoA + CoA | cytoplasm | 2.3.1.16 | Herbaspirillum_huttiense_AU6965_10_3__.RAST.CDS.3594 or Herbaspirillum_huttiense_AU6965_10_3__.RAST.CDS.4817 or Herbaspirillum_huttiense_AU6965_10_3__.RAST.CDS.3136 or Herbaspirillum_huttiense_AU6965_10_3__.RAST.CDS.3128 or Herbaspirillum_huttiense_AU6965_10_3__.RAST.CDS.3718 | -
ACACT4r: acetyl-CoA C-acyltransferase (octanoyl-CoA) (r) | Acetyl-CoA + Octanoyl-CoA (n-C8:0CoA) <=> 3-Oxodecanoyl-CoA + CoA | cytoplasm | 2.3.1.16 | Herbaspirillum_huttiense_AU6965_10_3__.RAST.CDS.3136 or Herbaspirillum_huttiense_AU6965_10_3__.RAST.CDS.4817 or Herbaspirillum_huttiense_AU6965_10_3__.RAST.CDS.3594 or Herbaspirillum_huttiense_AU6965_10_3__.RAST.CDS.3718 or Herbaspirillum_huttiense_AU6965_10_3__.RAST.CDS.3128 | -
ACACT5r: acetyl-CoA C-acyltransferase (decanoyl-CoA) (r) | Acetyl-CoA + Decanoyl-CoA (n-C10:0CoA) <=> 3-Oxododecanoyl-CoA + CoA | cytoplasm | 2.3.1.16 | Herbaspirillum_huttiense_AU6965_10_3__.RAST.CDS.3136 or Herbaspirillum_huttiense_AU6965_10_3__.RAST.CDS.4817 or Herbaspirillum_huttiense_AU6965_10_3__.RAST.CDS.3594 or Herbaspirillum_huttiense_AU6965_10_3__.RAST.CDS.3718 or Herbaspirillum_huttiense_AU6965_10_3__.RAST.CDS.3128 | -
ACACT6r: acetyl-CoA C-acyltransferase (dodecanoyl-CoA) (r) | Acetyl-CoA + Dodecanoyl-CoA (n-C12:0CoA) <=> 3-Oxotetradecanoyl-CoA + CoA | cytoplasm | 2.3.1.16 | Herbaspirillum_huttiense_AU6965_10_3__.RAST.CDS.3136 or Herbaspirillum_huttiense_AU6965_10_3__.RAST.CDS.3594 or Herbaspirillum_huttiense_AU6965_10_3__.RAST.CDS.4817 or Herbaspirillum_huttiense_AU6965_10_3__.RAST.CDS.3718 or Herbaspirillum_huttiense_AU6965_10_3__.RAST.CDS.3128 | -
ACACT7r: acetyl-CoA C-acyltransferase (tetradecanoyl-CoA) (r) | Acetyl-CoA + Tetradecanoyl-CoA (n-C14:0CoA) <=> 3-oxopalmitoyl-CoA(4-) + CoA | cytoplasm | 2.3.1.16 | Herbaspirillum_huttiense_AU6965_10_3__.RAST.CDS.3128 or Herbaspirillum_huttiense_AU6965_10_3__.RAST.CDS.3718 or Herbaspirillum_huttiense_AU6965_10_3__.RAST.CDS.3594 or Herbaspirillum_huttiense_AU6965_10_3__.RAST.CDS.4817 or Herbaspirillum_huttiense_AU6965_10_3__.RAST.CDS.3136 | -
ACCOAC: Acetyl Coenzyme A Carboxylase | Acetyl-CoA + ATP + Bicarbonate => ADP + H+ + Malonyl-CoA + phosphate | cytoplasm | 6.4.1.2 | Herbaspirillum_huttiense_AU6965_10_3__.RAST.CDS.1977 | -
MCOATA: Malonyl Coenzyme A-Acp Transacylase | acyl carrier protein + Malonyl-CoA <=> CoA + Malonyl-[acyl-carrier protein] | cytoplasm | 2.3.1.85 | Herbaspirillum_huttiense_AU6965_10_3__.RAST.CDS.2126 or Herbaspirillum_huttiense_AU6965_10_3__.RAST.CDS.4739 or Herbaspirillum_huttiense_AU6965_10_3__.RAST.CDS.865 | -
ACOATA: Acetyl Coenzyme A Acp Transacylase | acyl carrier protein + Acetyl-CoA <=> Acetyl-ACP + CoA | cytoplasm | 2.3.1.38 | Herbaspirillum_huttiense_AU6965_10_3__.RAST.CDS.864 and Herbaspirillum_huttiense_AU6965_10_3__.RAST.CDS.868 | -